Organism: Homo sapiens

Predicted complexes listed under this subunit:
1. [this subunit], SPATA4 [hu.MAP3]
2. [this subunit], PECR, LACRT [hu.MAP]

Subunit: LCN1